A KEGG organism pathway
Organism: Macrococcus epidermidis (Prokaryotes > Bacteria > Bacilli > Macrococcus)
Projected from a reference pathway through KEGG orthologs, so not all of it need apply to this organism.
Only part of this genome's gene assignments is listed here.

## Reactions
- D-Glucose 1-phosphate <=> D-Glucose 6-phosphate (R08639, EC 5.4.2.2). Catalysed by phosphoglucomutase: KFV12_05445.
- 1D-myo-Inositol 3-phosphate => myo-Inositol. 1D-myo-Inositol 3-phosphate + H2O <=> myo-Inositol + Orthophosphate (R01187, EC 3.1.3.25). Catalysed by myo-inositol-1(or 4)-monophosphatase: KFV12_05145.
- D-Glucose => D-Glucose 6-phosphate. ATP + D-Glucose <=> ADP + D-Glucose 6-phosphate (R00299, EC 2.7.1.2). Catalysed by glucokinase: KFV12_08235.

The pathway described above: Streptomycin biosynthesis - Macrococcus epidermidis
KEGG pathway mepi00521
Class: Metabolism > Biosynthesis of other secondary metabolites

Streptomycin is an aminocyclitol-aminoglycoside antibiotic produced by Streptomyces griseus. Streptomycin consists of aminocyclitol (streptidine), 6-deoxyhexose (streptose), and N-methyl-L-glucosamine moieties, which are formed by independent biosynthetic pathways. All of the moieties are derived from D-glucose. The streptidine moiety is synthesized via myo-inositol, which is then oxidized at C-1 and transaminated to give scyllo-inosamine. After phosphorylation, the compound is transamidinated by arginine. The same procedure is repeated at the C-3 position. The streptose moiety is made from D-glucose via a dTDP-glucose pathway. The exact biosynthetic route for the N-methyl-L-glucosamine moiety is unknown, though the biosynthetic gene cluster have been proposed.
